MapMan bin: RNA processing > pre-mRNA splicing > U2-type-intron-specific major spliceosome > U5 small nuclear ribonucleoprotein particle (snRNP) > protein factor (snRNP40/U5-40kDa)
Species: Oryza alta
Database: MapMan bin assignment (PLAZA 5.0)
Identifier: 16.2.1.4.3
Parent bin: RNA processing > pre-mRNA splicing > U2-type-intron-specific major spliceosome > U5 small nuclear ribonucleoprotein particle (snRNP)

Genes assigned to this bin (2):
- GWHGAZTO039887
- GWHGAZTO088660
